Sphingolipid metabolism - Agromyces badenianii
KEGG pathway agm00600
Organism: Agromyces badenianii (Prokaryotes > Bacteria > Actinomycetota > Agromyces)
Derived from the reference map by orthology, which does not show that the pathway is active here.
Only part of this genome's gene assignments is listed here.
Class: Metabolism > Lipid metabolism

[Reactions]
* Sphingosine 1-phosphate => Ethanolamine phosphate. Sphingosine 1-phosphate <=> Ethanolamine phosphate + Hexadecenal (R06516, EC 4.1.2.27). Catalysed by sphinganine-1-phosphate aldolase: DCE93_04200.
* Sphinganine 1-phosphate => Ethanolamine phosphate. Sphinganine 1-phosphate <=> Ethanolamine phosphate + Hexadecanal (R02464, EC 4.1.2.27). Catalysed by sphinganine-1-phosphate aldolase: DCE93_04200.
* Gangliotriaosylceramide-II3 sulfate => Lactosylceramide sulfate. Gangliotriaosylceramide-II3 sulfate + H2O <=> Lactosylceramide sulfate + N-Acetyl-D-galactosamine (R12963, EC 3.2.1.52). Catalysed by hexosaminidase: DCE93_01410, DCE93_10995, DCE93_13085.
* Globoside => alpha-D-Galactosyl-(1->4)-beta-D-galactosyl-(1->4)-beta-D-glucosyl-(1<->1)-ceramide. alpha-D-Galactosyl-(1->4)-beta-D-galactosyl-(1->4)-beta-D-glucosyl-(1<->1)-ceramide + N-Acetyl-D-galactosamine <=> Globoside + H2O (R04184, EC 3.2.1.52). Catalysed by hexosaminidase: DCE93_01410, DCE93_10995, DCE93_13085.
* N-Acetyl-D-galactosaminyl-(N-acetylneuraminyl)-D-galactosyl-D-glucosylceramide => GM3. N-Acetyl-D-galactosaminyl-(N-acetylneuraminyl)-D-galactosyl-D-glucosylceramide + H2O <=> GM3 + N-Acetyl-D-galactosamine (R04586, EC 3.2.1.52). Catalysed by hexosaminidase: DCE93_01410, DCE93_10995, DCE93_13085.
* GA2 => Lactosylceramide. GA2 + H2O <=> Lactosylceramide + N-Acetyl-D-galactosamine (R03492, EC 3.2.1.52). Catalysed by hexosaminidase: DCE93_01410, DCE93_10995, DCE93_13085.
